MapMan bin: Phytohormone action > auxin > biosynthesis
Species: Erigeron canadensis
Database: MapMan bin assignment (PLAZA 5.0)
Identifier: 11.2.1
Parent bin: Phytohormone action > auxin
Child terms with annotated genes: Phytohormone action > auxin > biosynthesis > indole-3-pyruvic acid (IPyA) pathway (13); Phytohormone action > auxin > biosynthesis > indole-3-acetamide (IAM) pathway (1)

Phytohormone action > auxin > biosynthesis > indole-3-pyruvic acid (IPyA) pathway (13):
- ECA232G2611
- ECA234G3807
- ECA234G4334
- ECA236G3947
- ECA238G1401
- ECA246G5278
- ECA247G1301
- ECA247G1664
- ECA247G3407
- ECA247G4080
- ECA248G0254
- ECA248G0361
- ECA248G1294

Phytohormone action > auxin > biosynthesis > indole-3-acetamide (IAM) pathway (1):
- ECA238G4171
